Organism: Oryza glaberrima

Inferred computationally, by protein orthology, from the curated rice pathway; names of forms and residue numbers follow that pathway's proteins.

Steps (the source gives no order):

Step 1. isopentenyl-diphosphate delta-isomerase
Inputs: IPPP
Outputs: DMAPP
Location: plastid stroma
Catalysed by: isopentenyl-diphosphate delta-isomerase, isopentenyl-diphosphate delta-isomerase activity (EC 5.3.3.2)
Where:
  IPPP = isopentenyl diphosphate(3-)
  DMAPP = prenyl diphosphate
  isopentenyl-diphosphate delta-isomerase = any of LOC127779975, LOC127772867
Follows, from another pathway: 1-hydroxy-2-methyl-2-(E)-butenyl 4-diphosphate+NAD(P)H+H+->delta3-isopentenyl-PP+NAD(P)++H2O

Step 2. a trans-polyisoprenyln-PP+delta3-isopentenyl-PP->a trans-polyisoprenyln-PP+diphosphate
Inputs: a trans-polyisoprenyln-PP + IPPP
Outputs: a trans-polyisoprenyln-PP + PPi
Location: plastid stroma
Catalysed by: ORGLA05G0236200, transferase activity, transferring alkyl or aryl (other than methyl) groups (EC 2.5, 2.5.1)

Step 3. di-trans,poly-cis-decaprenylcistransferase
Inputs: a cis,trans-polyisoprenyln-PP + IPPP
Outputs: a cis,trans-polyisoprenyln-PP + PPi
Location: plastid stroma
Catalysed by: di-trans,poly-cis-decaprenylcistransferase, transferase activity, transferring alkyl or aryl (other than methyl) groups (EC 2.5, 2.5.1)
Where:
  di-trans,poly-cis-decaprenylcistransferase = any of LOC127780875, ORGLA06G0041900

Genes (5): LOC127772867, LOC127779975, LOC127780875, ORGLA05G0236200, ORGLA06G0041900

Name of the pathway: Polyisoprenoid biosynthesis
Plant Reactome R-OGL-1119367; GO: isoprenoid biosynthetic process (GO:0008299)

Parent pathway: Secondary metabolism